3,4-dihydroxybenzoate biosynthesis in Actinoplanes digitatis

Class: Aromatic compound metabolism. Proteins placed by automatic annotation (unreviewed entries).

Sub-pathway: 3,4-dihydroxybenzoate from 3-dehydroquinate
Step 2 of 2: 3-dehydroshikimate dehydratase (EC 4.2.1.118). Genes: BJ971_004822 (A0A7W7I0U8)
  3-dehydroshikimate = 3,4-dihydroxybenzoate + H2O [RHEA:24848]
